Pathway: Neomycin, kanamycin and gentamicin biosynthesis - Anas acuta (northern pintail)
KEGG pathway aacu00524
Organism: Anas acuta (northern pintail) (Eukaryotes > Animals > Birds > Anseriformes)
Derived from the reference map by orthology, which does not show that the pathway is active here.
Only part of this genome's gene assignments is listed here.
Class: Metabolism > Biosynthesis of other secondary metabolites

Reactions:
D-Glucose => D-Glucose 6-phosphate. ATP + D-Glucose <=> ADP + D-Glucose 6-phosphate (R00299, EC 2.7.1.2). Catalysed by glucokinase: GCK (137845236).
